Organism: Candidatus Arcticimaribacter forsetii, genome GCF_910589745.1 (Bacteroidota); 1 of 6 orthologous groups of one pathway present.

- RnfG, Na+-translocating ferredoxin:NAD+ oxidoreductase RNF, RnfG subunit (COG4659; EC 7.2.1.2): NG655_RS04255 (WP_252158104.1, 164 aa)
Not found in this genome: RnfA (COG4657), RnfB (COG2878), RnfC (COG4656), RnfD (COG4658), RnfE (COG4660)

Pathway or system: Na+-translocating Fd:NADH oxidoreductase.
